Purine metabolism in Caldibacillus debilis DSM 16016
Subsystem of EMBL GEMs Caldibacillus debilis DSM 16016, a genome-scale metabolic model of Caldibacillus debilis DSM 16016. It holds 4 reactions and 3 genes.
The model file names no subsystems; reactions are grouped by the subsystem or pathway that their identifiers have in BiGG, VMH, KEGG or MetaCyc, so a group may be only a fragment of its pathway.

1. AICART2, EC 6.3.4.23
   5-Amino-1-(5-Phospho-D-ribosyl)imidazole-4-carboxamide + ATP + Formate -> ADP + 5-Formamido-1-(5-phospho-D-ribosyl)imidazole-4-carboxamide + Phosphate  (cytosol)

2. Deoxyadenosine kinase, EC 2.7.1.76
   ATP + Deoxyadenosine -> ADP + DAMP + H+  (cytosol)
   Genes: WP_020154659.1

3. Deoxyguanosine kinase, EC 2.7.1.113, 2.7.1.145, 2.7.1.74
   ATP + Deoxyguanosine -> ADP + DGMP + H+  (cytosol)
   Genes: WP_020154658.1

4. Nucleoside diphosphate kinase  ATPIDP, EC 2.7.4.6
   ATP + IDP -> ADP + ITP  (cytosol)
   Genes: WP_026499816.1

Genes: WP_020154659.1, WP_020154658.1, WP_026499816.1